Malonyl-CoA biosynthesis in Clostridium chromiireducens

Class: Lipid metabolism. Proteins placed by automatic annotation (unreviewed entries).

Sub-pathway: malonyl-CoA from acetyl-CoA
Step 1 of 1: biotin carboxylase (EC 6.3.4.14). Genes: cfiB_2 (CLCHR_09270, A0A1V4IZ72)
  N(6)-biotinyl-L-lysyl-[protein] + hydrogencarbonate + ATP = N(6)-carboxybiotinyl-L-lysyl-[protein] + ADP + phosphate + H(+) [RHEA:13501]
Step 1 of 1: acetyl-CoA carboxytransferase (EC 2.1.3.15). Genes: accD (CLCHR_09280, A0A1V4IZ65), accA (CLCHR_09290, A0A1V4IZM6)
  N(6)-carboxybiotinyl-L-lysyl-[protein] + acetyl-CoA = N(6)-biotinyl-L-lysyl-[protein] + malonyl-CoA [RHEA:54728]
